Organism: Populus trichocarpa
Source: MapMan bin assignment (PLAZA 5.0)

Genes assigned to this bin (2):
- LOC7468111 (GPN-loop GTPase QQT2)
- LOC7471099 (GPN-loop GTPase QQT2)

MapMan bin: RNA biosynthesis > RNA polymerase II-dependent transcription > RNA polymerase-II assembly and nuclear import > nuclear import factor (GPN1/QQT2)
Identifier: 15.3.1.3
Parent bin: RNA biosynthesis > RNA polymerase II-dependent transcription > RNA polymerase-II assembly and nuclear import
